A KEGG organism pathway
Organism: Ochotona curzoniae (black-lipped pika) (Eukaryotes > Animals > Mammals > Lagomorpha)
Genes are placed on KEGG's reference pathway by orthology. The organism may not use every step.

Interactions and regulation (reference wiring, genes placed by orthology):
Key: -> activation, -| inhibition, => induced expression, =| repressed expression, --- binding, -+- dissociation, ..> indirect effect, -/- lost interaction, ... state change.
Nicotine -> CHRNA7; CHRNA4/CHRNB2; CHRNA3/CHRNB4; CHRNA3/CHRNB2
CHRNA4/CHRNB2 -> JAK2
JAK2 -> 121166575 [STAT3]/121170050 [STAT3]
121166575 [STAT3]/121170050 [STAT3] => CCND1
CHRNA7 -> ARRB1/ARRB2; JAK2
ARRB1/ARRB2 -> SRC
SRC -> RAF1
RAF1 -> RB1
RB1 -/- E2F1
E2F1 => XIAP; CDC6; CDC25A
4-(N-Nitrosomethylamino)-1-(3-pyridyl)-1-butanone -> CHRNA7; CHRNA4/CHRNB2; CHRNA3/CHRNB4; CHRNA3/CHRNB2
N'-Nitrosonornicotine -> CHRNA7; CHRNA4/CHRNB2; CHRNA3/CHRNB4; CHRNA3/CHRNB2
Calcium cation -> PIK3CD group (PIK3CD, PIK3CA, PIK3CB, PIK3R1, PIK3R2, 121154758 [PIK3R1_2_3]); HRAS/KRAS/NRAS
PIK3CD group -> Phosphatidylinositol-3,4,5-trisphosphate
Phosphatidylinositol-3,4,5-trisphosphate -> AKT3/AKT1/AKT2
AKT3/AKT1/AKT2 -> MTOR; NFKB1/RELA
HRAS/KRAS/NRAS -> RAF1
RAF1 -> MAP2K1/MAP2K2 (phosphorylation)
MAP2K1/MAP2K2 -> MAPK3/MAPK1 (phosphorylation)
MAPK3/MAPK1 -> FOS; JUN; MYC; BCL2
Serotonin -> PRKCA/PRKCB/PRKCG (indirect effect)
PRKCA/PRKCB/PRKCG -> RAF1
Bombesin -> PRKCA/PRKCB/PRKCG (indirect effect)
L-Adrenaline -> ADRB1/ADRB2/ADRB3
ADRB1/ADRB2/ADRB3 -> GNAS/121161676 [GNAS]; GNAI1 group (GNAI1, GNAI2, GNAI3, 121166495 [GNAI])
GNAI1 group -> PIK3CD group
AKT3/AKT1/AKT2 -| BAD (phosphorylation)
GNAS/121161676 [GNAS] -> ADCY1 group (ADCY1, ADCY2, ADCY3, ADCY4, ADCY5, ADCY6, ADCY7, ADCY8, ADCY9, 121167840 [ADCY9])
ADCY1 group -> 3',5'-Cyclic AMP
3',5'-Cyclic AMP -> PRKACB/PRKACA/121169193 [PKA]
PRKACB/PRKACA/121169193 [PKA] -> CREB1 group (CREB1, ATF2, ATF4, CREB3, CREB3L1, CREB3L3, CREB3L4, CREB3L2, CREB5, ATF6B, 121168141 [ATF2], 121166463 [CREB3]) (phosphorylation)
L-Noradrenaline -> ADRB1/ADRB2/ADRB3
Nicotine -> ADRB1/ADRB2/ADRB3; CHRNA9
CHRNA9 -> PIK3CD group
PIK3CD group -> RPS6KA2 group (RPS6KA2, RPS6KA1, RPS6KA6, RPS6KA3)
AKT3/AKT1/AKT2 -> ESR1/ESR2 (phosphorylation)
RPS6KA2 group -> ESR1/ESR2
4-(N-Nitrosomethylamino)-1-(3-pyridyl)-1-butanone -> ADRB1/ADRB2/ADRB3; CHRNA9
Bisphenol A -> ESR1/ESR2
ESR1/ESR2 -> SRC
SRC -> HRAS/KRAS/NRAS
MAPK3/MAPK1 -> ESR1/ESR2 (phosphorylation)
Estradiol-17beta -> ESR1/ESR2
Bisphenol A -> EGFR
EGFR -> GRB2
GRB2 -> SOS2/SOS1
SOS2/SOS1 -> HRAS/KRAS/NRAS
the complex of VDR/FOS/JUN + ESR1/ESR2 => CHRNA9; CCND3
Arsenite/Sodium arsenite -> EGFR
EGFR -> PIK3CD group
AKT3/AKT1/AKT2 -> MTOR (indirect effect)
MTOR -| EIF4EBP1 (phosphorylation)
MTOR -> RPS6KB2/RPS6KB1 (phosphorylation)
Progesterone -> PAQR7/PAQR8; PGR; AR
PAQR7/PAQR8 -> PIK3CD group
Medroxyprogesterone acetate -> PAQR7/PAQR8; the complex of PGR + SRC; PGR; AR
the complex of PGR + SRC -> PIK3CD group; GRB2
PGR => CCND1; TNFSF11; 121166574 [STAT5A] group (121166574 [STAT5A], 121170049 [STAT5A], 121166571 [STAT5B], 121170330 [STAT5B]); BCL6; KLF4; WNT1; NOTCH2; JAG1
ESR1/ESR2 => EGF; FGF20 group (FGF20, FGF5, FGF7, FGF4, FGF3, FGF17, FGF18, FGF10, FGF6, FGF9, FGF22, FGF8, FGF16); DLL1/DLL4/DLL3
2,3,7,8-Tetrachlorodibenzodioxin -> AHR
Benzo[a]pyrene -> AHR
Hexachlorobenzene -> AHR
3,3',4,4',5-Pentachlorobiphenyl -> AHR
the complex of AHR + ARNT/121166469 [ARNT] => 121148292 [CYP1A1]; 121165290 [CYP1B1]; EPHX1 group (EPHX1, EPHX2, EPHX3, EPHX4); 121147041 [UGT] group (121147041 [UGT], 121147054 [UGT], 121147067 [UGT], 121147087 [UGT], 121147581 [UGT], 121151119 [UGT], 121151165 [UGT], 121151167 [UGT])
Bis(2-ethylhexyl)phthalate -> PPARA
Di(2-ethylhexyl) adipate -> PPARA
Nafenopin -> PPARA
Clofibrate -> PPARA
Gemfibrozil -> PPARA
Trichloroacetate -> PPARA
RXRA/RXRB/RXRG => 121148292 [CYP1A1]
PPARA --- RXRA/RXRB/RXRG

Genes:
121147041: UDP-glucuronosyltransferase 2B14-like isoform X1 [K00699; EC 2.4.1.17]
121147054: UDP-glucuronosyltransferase 2B16-like [K00699; EC 2.4.1.17]
121147067: UDP-glucuronosyltransferase 2B14-like [K00699; EC 2.4.1.17]
121147087: UDP-glucuronosyltransferase 2B14-like [K00699; EC 2.4.1.17]
121147581: UDP-glucuronosyltransferase 2B13-like isoform X1 [K00699; EC 2.4.1.17]
121151119: UDP-glucuronosyltransferase 1A4-like [K00699; EC 2.4.1.17]
121151165: UDP-glucuronosyltransferase 1A4-like [K00699; EC 2.4.1.17]
121151167: UDP-glucuronosyltransferase 1-2-like [K00699; EC 2.4.1.17]
PIK3CD (121161475): phosphatidylinositol 4,5-bisphosphate 3-kinase catalytic subunit delta isoform isoform X1 [K00922; EC 2.7.1.153]
PIK3CA (121171187): phosphatidylinositol 4,5-bisphosphate 3-kinase catalytic subunit alpha isoform isoform X1 [K00922; EC 2.7.1.153]
PIK3CB (121172364): phosphatidylinositol 4,5-bisphosphate 3-kinase catalytic subunit beta isoform [K00922; EC 2.7.1.153]
EPHX1 (121148163): microsomal epoxide hydrolase [K01253; EC 3.3.2.9]
BAD (121150199): Bcl-2-antagonist of cell death [K02158]
BCL2 (121159714): apoptosis regulator Bcl-2 isoform X1 [K02161]
CDC6 (121169748): cell division control protein 6 [K02213]
NFKB1 (121146973): nuclear factor NF-kappa-B p105 subunit [K02580]
121154758: phosphatidylinositol 3-kinase regulatory subunit gamma isoform X1 [K02649]
PIK3R1 (121155633): phosphatidylinositol 3-kinase regulatory subunit alpha isoform X1 [K02649]
PIK3R2 (121163290): phosphatidylinositol 3-kinase regulatory subunit beta [K02649]
PRKCA (121162506): (RefSeq) protein kinase C alpha type isoform X1 [K02677; EC 2.7.11.13]
HRAS (121150013): GTPase HRas isoform X1 [K02833]
SOS2 (121149186): son of sevenless homolog 2 isoform X1 [K03099]
SOS1 (121164831): son of sevenless homolog 1 isoform X1 [K03099]
WNT1 (121161876): wingless-type MMTV integration site family, member 1 [K03209]
HSP90AA1 (121152850): (RefSeq) heat shock protein HSP 90-alpha [K04079]
HSP90AB1 (121158615): (RefSeq) heat shock protein HSP 90-beta [K04079]
ADRB1 (121164134): adrenergic receptor beta-1 [K04141]
ADRB2 (121151558): adrenergic receptor beta-2 [K04142]
ADRB3 (121149873): adrenergic receptor beta-3 [K04143]
CACNA1A (121163255): voltage-dependent calcium channel P/Q type alpha-1A [K04344]
PRKACB (121161067): (RefSeq) cAMP-dependent protein kinase catalytic subunit beta isoform X1 [K04345; EC 2.7.11.11]
PRKACA (121163359): (RefSeq) cAMP-dependent protein kinase catalytic subunit alpha isoform X1 [K04345; EC 2.7.11.11]
121169193: cAMP-dependent protein kinase catalytic subunit alpha-like [K04345; EC 2.7.11.11]
EGF (121147500): pro-epidermal growth factor [K04357]
FGF20 (121146646): fibroblast growth factor [K04358]
FGF5 (121147282): fibroblast growth factor [K04358]
FGF7 (121149170): fibroblast growth factor [K04358]
FGF4 (121150027): fibroblast growth factor [K04358]
FGF3 (121150137): fibroblast growth factor [K04358]
FGF17 (121150406): fibroblast growth factor [K04358]
FGF18 (121154017): fibroblast growth factor [K04358]
FGF10 (121154514): fibroblast growth factor [K04358]
FGF6 (121155437): fibroblast growth factor [K04358]
FGF9 (121161735): fibroblast growth factor [K04358]
FGF22 (121163055): fibroblast growth factor [K04358]
FGF8 (121163987): fibroblast growth factor [K04358]
FGF16 (121169344): fibroblast growth factor [K04358]
EGFR (121145630): epidermal growth factor receptor isoform X1 [K04361; EC 2.7.10.1]
GRB2 (121162574): growth factor receptor-bound protein 2 [K04364]
RAF1 (121166118): RAF proto-oncogene serine/threonine-protein kinase isoform X1 [K04366; EC 2.7.11.1]
MAP2K1 (121149359): mitogen-activated protein kinase kinase 1 [K04368; EC 2.7.12.2]
MAP2K2 (121163235): mitogen-activated protein kinase kinase 2 [K04369; EC 2.7.12.2]
MAPK3 (121151568): (RefSeq) mitogen-activated protein kinase 3 [K04371; EC 2.7.11.24]
MAPK1 (121171962): (RefSeq) mitogen-activated protein kinase 1 isoform X1 [K04371; EC 2.7.11.24]
RPS6KA2 (121145990): (RefSeq) ribosomal protein S6 kinase alpha-2 isoform X1 [K04373; EC 2.7.11.1]
RPS6KA1 (121156066): (RefSeq) ribosomal protein S6 kinase alpha-1 isoform X1 [K04373; EC 2.7.11.1]
RPS6KA6 (121169060): (RefSeq) ribosomal protein S6 kinase alpha-6 isoform X1 [K04373; EC 2.7.11.1]
RPS6KA3 (121169741): (RefSeq) ribosomal protein S6 kinase alpha-3 isoform X1 [K04373; EC 2.7.11.1]
ATF4 (121160460): cyclic AMP-dependent transcription factor ATF-4 [K04374]
MYC (121155864): myc proto-oncogene protein isoform X1 [K04377]
FOS (121152957): (RefSeq) proto-oncogene c-Fos isoform X1 [K04379]
ARRB1 (121145442): (RefSeq) beta-arrestin-1 isoform X1 [K04439]
ARRB2 (121169816): (RefSeq) beta-arrestin-2 isoform X1 [K04439]
JAK2 (121162070): tyrosine-protein kinase JAK2 [K04447; EC 2.7.10.2]
JUN (121155248): transcription factor AP-1 [K04448]
ATF2 (121150679): cyclic AMP-dependent transcription factor ATF-2 [K04450]
121168141: cyclic AMP-dependent transcription factor ATF-2 [K04450]
AKT3 (121148020): RAC-gamma serine/threonine-protein kinase [K04456; EC 2.7.11.1]
AKT1 (121152823): RAC-alpha serine/threonine-protein kinase isoform X1 [K04456; EC 2.7.11.1]
AKT2 (121153647): RAC-beta serine/threonine-protein kinase isoform X1 [K04456; EC 2.7.11.1]
CCND1 (121150074): G1/S-specific cyclin-D1 isoform X1 [K04503]
GNAI1 (121150320): (RefSeq) guanine nucleotide-binding protein G(i) subunit alpha-1 [K04630]
GNAI2 (121165719): (RefSeq) guanine nucleotide-binding protein G(i) subunit alpha-2 isoform X1 [K04630]
121166495: guanine nucleotide-binding protein G(i) subunit alpha-3-like [K04630]
GNAI3 (121168818): (RefSeq) guanine nucleotide-binding protein G(i) subunit alpha-3 [K04630]
GNAS (121161675): (RefSeq) guanine nucleotide-binding protein G(s) subunit alpha isoforms XLas isoform X1 [K04632]
121161676: neuroendocrine secretory protein 55-like [K04632]
RPS6KB2 (121150172): ribosomal protein S6 kinase beta [K04688; EC 2.7.11.1]
RPS6KB1 (121170362): ribosomal protein S6 kinase beta [K04688; EC 2.7.11.1]
121166575: signal transducer and activator of transcription 3 [K04692]
121170050: signal transducer and activator of transcription 3 [K04692]
XIAP (121169425): E3 ubiquitin-protein ligase XIAP [K04725; EC 2.3.2.27]
RELA (121150118): transcription factor p65 [K04735]
CHRNA3 (121148851): nicotinic acetylcholine receptor alpha-3 [K04805]
CHRNA4 (121161656): nicotinic acetylcholine receptor alpha-4 [K04806]
CHRNA7 (121148712): nicotinic acetylcholine receptor alpha-7 [K04809]
CHRNA9 (121146415): nicotinic acetylcholine receptor alpha-9 [K04810]
CHRNB2 (121168561): nicotinic acetylcholine receptor beta-2 [K04813]
CHRNB4 (121148981): nicotinic acetylcholine receptor beta-4 [K04815]
CACNA1B (121144561): voltage-dependent calcium channel N type alpha-1B [K04849]
CACNA1C (121151018): voltage-dependent calcium channel L type alpha-1C [K04850]
121167446: voltage-dependent calcium channel L type alpha-1C [K04850]
CACNA1D (121165781): voltage-dependent calcium channel L type alpha-1D [K04851]
CACNA1F (121170417): voltage-dependent calcium channel L type alpha-1F [K04853]
CACNA1S (121159818): voltage-dependent calcium channel L type alpha-1S [K04857]
VEGFA (121158383): vascular endothelial growth factor A [K05448]
121158611: vascular endothelial growth factor A [K05448]
TNFSF11 (121163668): (RefSeq) tumor necrosis factor ligand superfamily member 11 [K05473]
SRC (121157350): (RefSeq) proto-oncogene tyrosine-protein kinase Src isoform X1 [K05704; EC 2.7.10.2]
CREB1 (121159431): cyclic AMP-responsive element-binding protein 1 [K05870]
DLL1 (121146089): delta [K06051]
DLL4 (121148978): delta [K06051]
DLL3 (121153790): delta [K06051]
JAG1 (121157010): (RefSeq) protein jagged-1 [K06052]
RB1 (121163698): retinoblastoma-associated protein [K06618]
CDC25A (121165669): M-phase inducer phosphatase 1 [K06645; EC 3.1.3.48]
MTOR (121161492): serine/threonine-protein kinase mTOR [K07203; EC 2.7.11.1]
EIF4EBP1 (121149544): (RefSeq) eukaryotic translation initiation factor 4E-binding protein 1 [K07205]
PPARA (121161149): peroxisome proliferator-activated receptor alpha [K07294]
121148292: cytochrome P450 family 1 subfamily A1 [K07408; EC 1.14.14.1]
121165290: cytochrome P450 family 1 subfamily B1 [K07410; EC 1.14.14.1]
KRAS (121161136): (RefSeq) GTPase KRas isoform X1 [K07827]
NRAS (121168598): (RefSeq) GTPase NRas [K07828]
ADCY1 (121145781): adenylate cyclase 1 [K08041; EC 4.6.1.1]
ADCY2 (121154425): adenylate cyclase 2 [K08042; EC 4.6.1.1]
ADCY3 (121164722): adenylate cyclase 3 [K08043; EC 4.6.1.1]
ADCY4 (121148746): adenylate cyclase 4 [K08044; EC 4.6.1.1]
ADCY5 (121171163): adenylate cyclase 5 [K08045; EC 4.6.1.1]
ADCY6 (121155232): adenylate cyclase 6 [K08046; EC 4.6.1.1]
ADCY7 (121158099): adenylate cyclase 7 [K08047; EC 4.6.1.1]
ADCY8 (121155949): adenylate cyclase 8 [K08048; EC 4.6.1.1]
ADCY9 (121151714): adenylate cyclase 9 [K08049; EC 4.6.1.1]
121167840: adenylate cyclase 9 [K08049; EC 4.6.1.1]
RXRA (121144820): retinoid X receptor alpha [K08524]
RXRB (121158474): retinoid X receptor beta [K08525]
RXRG (121171499): retinoid X receptor gamma [K08526]
VDR (121155600): vitamin D3 receptor [K08539]
ESR1 (121146118): estrogen receptor alpha [K08550]
ESR2 (121153158): estrogen receptor beta [K08551]
PGR (121154255): progesterone receptor [K08556]
AR (121170072): androgen receptor [K08557]
EPHX2 (121146521): soluble epoxide hydrolase / lipid-phosphate phosphatase [K08726; EC 3.3.2.10, 3.1.3.76]
CREB5 (121145888): cyclic AMP-responsive element-binding protein 5 [K09047]
CREB3 (121144611): cyclic AMP-responsive element-binding protein 3 [K09048]
CREB3L1 (121156555): cyclic AMP-responsive element-binding protein 3 [K09048]
CREB3L3 (121163237): cyclic AMP-responsive element-binding protein 3 [K09048]
121166463: cyclic AMP-responsive element-binding protein 3 [K09048]
CREB3L4 (121168640): cyclic AMP-responsive element-binding protein 3 [K09048]
CREB3L2 (121171000): cyclic AMP-responsive element-binding protein 3 [K09048]
ATF6B (121161791): cyclic AMP-dependent transcription factor ATF-6 beta [K09049]
AHR (121145902): aryl hydrocarbon receptor [K09093]
121166469: aryl hydrocarbon receptor nuclear translocator [K09097]
ARNT (121168797): aryl hydrocarbon receptor nuclear translocator [K09097]
HSP90B1 (121159443): (RefSeq) endoplasmin [K09487]
CCND3 (121158572): G1/S-specific cyclin-D3 isoform X1 [K10152]
121166574: signal transducer and activator of transcription 5A [K11223]
121170049: signal transducer and activator of transcription 5A [K11223]
121166571: signal transducer and activator of transcription 5B [K11224]
121170330: signal transducer and activator of transcription 5B [K11224]
KPNB1 (121170464): importin subunit beta-1 [K14293]
KPNA6 (121152191): importin subunit alpha-7 [K15042]
KPNA7 (121156622): importin subunit alpha-8 [K15043]
KPNA2 (121162497): importin subunit alpha-1 [K15043]
BCL6 (121171380): B-cell lymphoma 6 protein [K15618]
PTGES3 (121158591): cytosolic prostaglandin-E synthase [K15730; EC 5.3.99.3]
E2F1 (121157404): transcription factor E2F1 [K17454]
AIP (121150011): AH receptor-interacting protein [K17767]
AIPL1 (121170147): AH receptor-interacting protein [K17767]
KLF4 (121144633): krueppel-like factor 4 [K17846]
FGF2 (121147506): fibroblast growth factor 2 [K18497]
PRKCB (121151603): classical protein kinase C beta type [K19662; EC 2.7.11.13]
PRKCG (121154931): classical protein kinase C gamma type [K19663; EC 2.7.11.13]
NOTCH2 (121168660): Notch 2 [K20994]
EPHX3 (121163145): epoxide hydrolase 3 [K22368; EC 3.3.2.10]
EPHX4 (121168607): epoxide hydrolase 4 [K22369; EC 3.3.-.-]
KPNA4 (121152698): importin subunit alpha-3 [K23583]
KPNA3 (121163711): importin subunit alpha-4 [K23583]
KPNA1 (121171366): importin subunit alpha-5 isoform X1 [K23940]
PAQR7 (121156055): membrane progestin receptor alpha [K25039]
PAQR8 (121158664): membrane progestin receptor beta [K25040]

Name of this pathway: Chemical carcinogenesis - receptor activation - Ochotona curzoniae (black-lipped pika)
KEGG pathway ocz05207
Class: Human Diseases > Cancer: overview

Carcinogenesis is a multistage process that consists of initiation, promotion, and progression stages. Chemicals or environmental factors may act at any of these stages to induce and/or enhance the carcinogenic process. Based on their mode-of-action, carcinogens can be classified as genotoxic or non-genotoxic. Genotoxic agent begins their action at the deoxyribonucleic acid (DNA) level, causing DNA damage through several mechanisms. Non-genotoxic carcinogens are chemicals that cause the development of tumors through multiple non-genotoxic events and epigenetic alterations without direct interaction with DNA. One non-genotoxic mechanism involves receptor activation. Biological mechanisms involving receptor activation fall into two broad categories: (i) those that involve cell surface receptors and some intracellular receptors that activate signal transduction pathways, resulting in biological responses, including gene transcription, and (ii) those that involve intracellular receptors that translocate into the nucleus and act as transcription factors regulating gene expression. Both classes of receptors can be involved in mechanisms of carcinogenesis.
